Organism: Homo sapiens

Components:
- ASPM (Abnormal spindle-like microcephaly-associated protein, UniProt Q8IZT6)
- PNMA2 (Paraneoplastic antigen Ma2, UniProt Q9UL42)

hu.MAP: huMAP3_04000.1
Evidence: machine learning method evidence used in automatic assertion (ECO:0008004)

Complex: Predicted complex ASPM-PNMA2
Complex Portal accession: CPX-15748